Transport in Methyloligella halotolerans VKM B 2706
Subsystem of EMBL GEMs Methyloligella halotolerans VKM B 2706, a genome-scale metabolic model of Methyloligella halotolerans VKM B 2706. It holds 32 reactions and 26 genes.
The model file names no subsystems; reactions are grouped by the subsystem or pathway that their identifiers have in BiGG, VMH, KEGG or MetaCyc, so a group may be only a fragment of its pathway.

- AMP [extracellular space] + H+ [extracellular space] ⇌ AMP [cytosol] + H+ [cytosol]. AMP transport inout via proton symport, no gene assigned.
- Beta-Alanine [extracellular space] + H+ [extracellular space] → Beta-Alanine [cytosol] + H+ [cytosol]. Beta Alanine transport in via proton symport, no gene assigned.
- Calcium [cytosol] + H+ [extracellular space] ⇌ H+ [cytosol] + Calcium [extracellular space]. Calcium transport inout via proton antiporter, encoded by WP_069094211.1.
- Cadmium [cytosol] + H+ [extracellular space] + Potassium [extracellular space] → H+ [cytosol] + Potassium [cytosol] + Cadmium [extracellular space]. Cadminum transport out via antiport, encoded by WP_083226822.1.
- CoA [extracellular space] ⇌ CoA [cytosol]. COAt, no gene assigned.
- H+ [extracellular space] + Diacetyl [cytosol] → H+ [cytosol] + Diacetyl [extracellular space]. Diacetyl transport out via proton antiport, no gene assigned.
- D-Alanine [extracellular space] + H+ [extracellular space] ⇌ D-Alanine [cytosol] + H+ [cytosol]. D-alanine transport via proton symport, encoded by WP_069095088.1.
- H+ [extracellular space] + D-Serine [extracellular space] ⇌ H+ [cytosol] + D-Serine [cytosol]. D-serine transport via proton symport, encoded by WP_069095088.1.
- Ethanolamine [extracellular space] + H+ [extracellular space] → Ethanolamine [cytosol] + H+ [cytosol]. Ethanolamine transport inout via proton symport, encoded by WP_069094853.1.
- ATP [cytosol] + H2O [cytosol] + Fe2+ [extracellular space] → ADP [cytosol] + Fe2+ [cytosol] + H+ [cytosol] + Phosphate [cytosol]. Iron (II) transport via ABC system, encoded by WP_069094618.1 or WP_083226430.1.
- H+ [extracellular space] + Folate [extracellular space] ⇌ H+ [cytosol] + Folate [cytosol]. Folate transport via proton simport, no gene assigned.
- Phosphoenolpyruvate [cytosol] + D-Fructose [extracellular space] → D-Fructose 1-phosphate [cytosol] + Pyruvate [cytosol]. D-fructose transport via PEP:Pyr PTS, encoded by WP_069094368.1 or (WP_069094368.1 and WP_069094658.1 and WP_069094726.1).
- D-Galactose [extracellular space] + H+ [extracellular space] → D-Galactose [cytosol] + H+ [cytosol]. D galactose transport in via proton symport, no gene assigned.
- Glycine betaine [extracellular space] + H+ [extracellular space] ⇌ Glycine betaine [cytosol] + H+ [cytosol]. Glycine betaine transport via proton symport, reversible, no gene assigned.
- H+ [periplasm] + Hexadecanoate (n-C16:0) [periplasm] → H+ [cytosol] + Hexadecanoate (n-C16:0) [cytosol]. Hexadecanoate transport via proton symport, encoded by WP_069094702.1.
- H+ [extracellular space] + L-Histidine [extracellular space] ⇌ H+ [cytosol] + L-Histidine [cytosol]. L histidine reversible transport via proton symport, encoded by WP_069094183.1.
- Indole 3 acetaldehyde [cytosol] ⇌ Indole 3 acetaldehyde [extracellular space]. Indoleacetaldehyde transport  extracellular, no gene assigned.
- Phosphoenolpyruvate [cytosol] + D-Mannose [extracellular space] → D-Mannose 6-phosphate [cytosol] + Pyruvate [cytosol]. D-mannose transport via PEP:Pyr PTS, encoded by WP_069094368.1 and WP_069094658.1 and WP_069094726.1.
- Magnesium [extracellular space] → Magnesium [cytosol]. Magnesium transport in/out via permease (no H+), encoded by WP_069093670.1 or WP_083226736.1.
- Sodium [cytosol] + 2 H+ [extracellular space] → 2 H+ [cytosol] + Sodium [extracellular space]. Sodium proton antiporter (H:NA is 2), encoded by WP_069094335.1.
- H+ [periplasm] + Ammonium [periplasm] → H+ [cytosol] + Ammonium [cytosol]. Ammonia ireversible transport (periplasm), encoded by WP_069095640.1.
- ATP [cytosol] + H2O [cytosol] + Nickel [extracellular space] → ADP [cytosol] + H+ [cytosol] + Nickel [cytosol] + Phosphate [cytosol]. Nickel transport via ABC system (EC 3.6.3.24), no gene assigned.
- Phthiocerol dimycocerosate A (Mtb) [cytosol] → Phthiocerol dimycocerosate A (Mtb) [extracellular space]. Pdima translocase, no gene assigned.
- ATP [cytosol] + H2O [cytosol] + Diphosphate [extracellular space] → ADP [cytosol] + H+ [cytosol] + Phosphate [cytosol] + Diphosphate [cytosol]. Diphosphate transport in via ABC system, no gene assigned.
- ATP [cytosol] + H2O [cytosol] + Putrescine [extracellular space] → ADP [cytosol] + H+ [cytosol] + Phosphate [cytosol] + Putrescine [cytosol]. Putrescine transport via ABC system (EC 3.6.3.31), encoded by (WP_069094500.1 and WP_069094501.1 and WP_069094502.1 and WP_069094684.1) or (WP_069095692.1 and WP_069095693.1 and WP_069095694.1 and WP_083226720.1).
- Putrescine [cytosol] + Agmatine [periplasm] ⇌ Agmatine [cytosol] + Putrescine [periplasm]. Agmatine/putrescine antiporter (periplasm), no gene assigned.
- Quinate [extracellular space] ⇌ Quinate [periplasm]. QUINtex, encoded by WP_083226716.1.
- H+ [extracellular space] + Sulfate [extracellular space] → H+ [cytosol] + Sulfate [cytosol]. Sulfate transport in via proton symport, encoded by WP_069095777.1 or WP_069096254.1.
- ATP [cytosol] + H2O [cytosol] + Spermidine [extracellular space] → ADP [cytosol] + H+ [cytosol] + Phosphate [cytosol] + Spermidine [cytosol]. Spermidine transport via ABC system (EC 3.6.3.31), encoded by WP_069094500.1 and WP_069094501.1 and WP_069094502.1 and WP_069094684.1.
- Sulfur [extracellular space] ⇌ Sulfur [cytosol]. Sulfur diffusion, spontaneous (no gene).
- H+ [extracellular space] + L-Tryptophan [extracellular space] ⇌ H+ [cytosol] + L-Tryptophan [cytosol]. L tryptophan reversible transport via proton symport, no gene assigned.
- Zinc [cytosol] + H+ [extracellular space] + Potassium [extracellular space] → H+ [cytosol] + Potassium [cytosol] + Zinc [extracellular space]. Zinc transport out via antiport, encoded by WP_083226822.1.

Genes: WP_069094211.1, WP_083226822.1, WP_069095088.1, WP_069094853.1, WP_069094618.1, WP_083226430.1, WP_069094368.1, WP_069094658.1, WP_069094726.1, WP_069094702.1, WP_069094183.1, WP_069093670.1, WP_083226736.1, WP_069094335.1, WP_069095640.1, WP_069094500.1, WP_069094501.1, WP_069094502.1, WP_069094684.1, WP_069095692.1, WP_069095693.1, WP_069095694.1, WP_083226720.1, WP_083226716.1, WP_069095777.1, WP_069096254.1